Glycine, serine, alanine, and threonine metabolism in Zobellia galactanivorans DsiJT
Subsystem of EMBL GEMs Zobellia galactanivorans DsiJT, a genome-scale metabolic model of Zobellia galactanivorans DsiJT. It holds 3 reactions and 2 genes.
The model file names no subsystems; reactions are grouped by the subsystem or pathway that their identifiers have in BiGG, VMH, KEGG or MetaCyc, so a group may be only a fragment of its pathway.

1. Glycine C acetyltransferase  irreversible (GLYATi), EC 2.3.1.37
   L-2-Amino-3-oxobutanoate + Coenzyme A -> Acetyl-CoA + Glycine  (cytosol)
   Genes: WP_013992945.1

2. L-allo-Threonine Aldolase (THRA2i), EC 4.1.2.5
   L-Allo-threonine -> Acetaldehyde + Glycine  (cytosol)
   Genes: WP_013996064.1

3. Threonine aldolase (THRAi), EC 4.1.2.5
   L-Threonine -> Acetaldehyde + Glycine  (cytosol)
   Genes: WP_013996064.1